Carbohydrate-active enzymes of one genome, by CAZy family (locus or protein name [GenBank protein]).
Glycoside Hydrolases (GH) in 44 proteins; GlycosylTransferases (GT) in 24 proteins; Carbohydrate Esterases (CE) in 3 proteins; Carbohydrate-Binding Modules (CBM) in 10 proteins

GH1 (2): G7058_07755 [QIK51929.1]; G7058_07560 (AscB) [QIK51892.1]
GH3 (5): G7058_07990 [QIK51969.1]; G7058_03750 [QIK51248.1]; G7058_03775 (BglX) [QIK51252.1]; G7058_08105 [QIK51991.1]; G7058_08215 [QIK52013.1]
GH8 (1): G7058_09330 (fragment) [QIK52728.1]
GH10 (1): G7058_09355 [QIK52226.1]
GH13 (7): G7058_03970 [QIK51289.1]; G7058_03350 [QIK51172.1]; G7058_06455 [QIK51700.1]; G7058_03355 [QIK51173.1]; G7058_04970 [QIK51464.1]; G7058_03395 (PulA) [QIK51180.1]; G7058_05740 (TreC) [QIK51593.1]
GH23 (2): G7058_10100 [QIK52365.1]; G7058_11775 [QIK52798.1]
GH27 (2): G7058_04285 [QIK51342.1]; G7058_09460 [QIK52246.1]
GH32 (2): G7058_07355 [QIK52705.1]; G7058_01505 [QIK50838.1]
GH35 (1): G7058_08760 [QIK52113.1]
GH42 (1): G7058_06025 [QIK51647.1]
GH43 (3): G7058_09465 [QIK52247.1]; G7058_00900 [QIK50745.1]; G7058_09430 [QIK52241.1]
GH43+CBM91 (3): G7058_00905 [QIK50746.1]; G7058_09365 [QIK52228.1]; G7058_09335 [QIK52222.1]
GH51 (2): G7058_09400 [QIK52235.1]; G7058_09435 [QIK52729.1]
GH65 (2): G7058_03325 [QIK51167.1]; G7058_09570 [QIK52268.1]
GH67 (1): G7058_05490 [QIK51557.1]
GH73 (2): G7058_04670 [QIK52676.1]; G7058_03520 [QIK51204.1]
GH73+CBM50+CBM50+CBM50+CBM50+CBM50+CBM50+CBM50 (1): G7058_01165 [QIK50795.1]
GH94 (1): G7058_03770 [QIK51251.1]
GH120 (2): G7058_09370 [QIK52229.1]; G7058_08730 [QIK52108.1]
GH127 (1): G7058_09455 [QIK52245.1]
GT1 (2): G7058_04380 [QIK51360.1]; G7058_07245 [QIK51836.1]
GT2 (6): G7058_03500 [QIK51200.1]; G7058_05230 [QIK51513.1]; G7058_03540 [QIK51208.1]; G7058_05460 [QIK51552.1]; G7058_03535 [QIK51207.1]; G7058_04960 [QIK52681.1]
GT4 (6): G7058_03675 [QIK51233.1]; G7058_02870 [QIK51092.1]; G7058_03680 [QIK51234.1]; G7058_03685 [QIK51235.1]; G7058_02790 [QIK51076.1]; G7058_03560 [QIK51212.1]
GT5 (1): G7058_10670 (GlgA) [QIK52469.1]
GT28 (1): G7058_02755 (MurG) [QIK51069.1]
GT32 (1): G7058_00975 [QIK50758.1]
GT35 (1): G7058_10675 [QIK52746.1]
GT51 (3): G7058_11385 [QIK52601.1]; G7058_11160 [QIK52560.1]; G7058_03175 [QIK51152.1]
GT119 (2): G7058_02335 [QIK50989.1]; G7058_01645 [QIK50865.1]
GTnc (1): G7058_03555 [QIK51211.1]
CE4+CBM50+CBM50+CBM50 (1): G7058_11260 [QIK52579.1]
CE9 (1): G7058_09035 (NagA) [QIK52166.1]
CE20 (1): G7058_09360 [QIK52227.1]
CBM34+GH13 (1): G7058_03475 [QIK51195.1]
CBM48+GH13 (1): G7058_10655 (GlgB) [QIK52467.1]
CBM50 (3): G7058_11090 [QIK52548.1]; G7058_09750 [QIK52299.1]; G7058_03450 [QIK51190.1]

Name of this entry: Jeotgalibaca porci CCUG 69148.